# Polyamine metabolism > spermidine biosynthesis > spermidine synthase

Organism: Setaria italica
Source: MapMan bin assignment (PLAZA 5.0)

Genes assigned to this bin (1):
- Seita.2G111000

Identifier: 8.2.2
Parent bin: Polyamine metabolism > spermidine biosynthesis
